Aminoacyl-tRNA biosynthesis - Curtobacterium poinsettiae
KEGG pathway cpon00970
Organism: Curtobacterium poinsettiae (Prokaryotes > Bacteria > Actinomycetota > Curtobacterium)
Genes are placed on KEGG's reference pathway by orthology. The organism may not use every step.
Only part of this genome's gene assignments is listed here.
Class: Genetic Information Processing > Translation

[Reactions]
* L-Tyrosine => L-Tyrosyl-tRNA(Tyr). ATP + L-Tyrosine + tRNA(Tyr) <=> AMP + Diphosphate + L-Tyrosyl-tRNA(Tyr) (R02918, EC 6.1.1.1). Catalysed by tyrosyl-tRNA synthetase: tyrS (N8D78_00020).
* L-Arginine => L-Arginyl-tRNA(Arg). ATP + L-Arginine + tRNA(Arg) <=> AMP + Diphosphate + L-Arginyl-tRNA(Arg) (R03646, EC 6.1.1.19). Catalysed by arginyl-tRNA synthetase: argS (N8D78_12485).
* L-Asparaginyl-tRNA(Asn) => L-Aspartyl-tRNA(Asn). L-Asparaginyl-tRNA(Asn) + L-Glutamate + Orthophosphate + ADP <=> L-Aspartyl-tRNA(Asn) + L-Glutamine + ATP + H2O (R04212, EC 6.3.5.6). Catalysed by aspartyl-tRNA(Asn)/glutamyl-tRNA(Gln) amidotransferase subunit B: gatB (N8D78_07055); aspartyl-tRNA(Asn)/glutamyl-tRNA(Gln) amidotransferase subunit C: gatC (N8D78_07045).
* Glutaminyl-tRNA => L-Glutamyl-tRNA(Gln). Glutaminyl-tRNA + L-Glutamate + Orthophosphate + ADP <=> L-Glutamyl-tRNA(Gln) + L-Glutamine + ATP + H2O (R03905, EC 6.3.5.7). Catalysed by aspartyl-tRNA(Asn)/glutamyl-tRNA(Gln) amidotransferase subunit B: gatB; aspartyl-tRNA(Asn)/glutamyl-tRNA(Gln) amidotransferase subunit C: gatC.
* L-Lysine => L-Lysyl-tRNA. ATP + L-Lysine + tRNA(Lys) <=> AMP + Diphosphate + L-Lysyl-tRNA (R03658, EC 6.1.1.6). Catalysed by lysyl-tRNA synthetase, class II: lysS (N8D78_03195).
* L-Methionyl-tRNA + 10-Formyltetrahydrofolate <=> Tetrahydrofolate + N-Formylmethionyl-tRNA (R03940, EC 2.1.2.9). Catalysed by methionyl-tRNA formyltransferase: fmt (N8D78_12095).
* L-Phenylalanine => L-Phenylalanyl-tRNA(Phe). ATP + L-Phenylalanine + tRNA(Phe) <=> AMP + Diphosphate + L-Phenylalanyl-tRNA(Phe) (R03660, EC 6.1.1.20). Catalysed by phenylalanyl-tRNA synthetase beta chain: pheT (N8D78_00065).
* L-Serine => L-Seryl-tRNA(Ser). ATP + L-Serine + tRNA(Ser) <=> AMP + Diphosphate + L-Seryl-tRNA(Ser) (R03662, EC 6.1.1.11). Catalysed by seryl-tRNA synthetase: serS (N8D78_16110).
* L-Tryptophan => L-Tryptophanyl-tRNA(Trp). ATP + L-Tryptophan + tRNA(Trp) <=> AMP + Diphosphate + L-Tryptophanyl-tRNA(Trp) (R03664, EC 6.1.1.2). Catalysed by tryptophanyl-tRNA synthetase: trpS (N8D78_14030).
* L-Glutamate => L-Glutamyl-tRNA(Glu). tRNA(Glu) + L-Glutamate + ATP <=> L-Glutamyl-tRNA(Glu) + Diphosphate + AMP (R05578, EC 6.1.1.17). Catalysed by glutamyl-tRNA synthetase: gltX (N8D78_13325).
* L-Serine => L-Seryl-tRNA(Sec). ATP + L-Serine + tRNA(Sec) <=> AMP + Diphosphate + L-Seryl-tRNA(Sec) (R08218, EC 6.1.1.11). Catalysed by seryl-tRNA synthetase: serS.
